Pyruvate fermentation in Chitinophaga tropicalis

Class: Fermentation. Proteins placed by automatic annotation (unreviewed entries).

Sub-pathway: formate from pyruvate
Step 1 of 1: formate C-acetyltransferase (EC 2.3.1.54). Genes: pflB (GO493_18470, A0A7K1U7C3)
  formate + acetyl-CoA = pyruvate + CoA [RHEA:11844]
